Protoheme biosynthesis in Microbispora rosea

Class: Porphyrin-containing compound metabolism. Proteins placed by automatic annotation (unreviewed entries).

Member: coproporphyrinogen III oxidase (coproporphyrin-forming) (EC 1.3.3.15). Genes: SAMN05421833_107164 (A0A1N6ZJE8)
  coproporphyrinogen III + 3 O2 = coproporphyrin III + 3 H2O2 [RHEA:43436]
Member: coproporphyrin ferrochelatase (EC 4.99.1.9). Genes: cpfC (SAMN05421833_10784, A0A1N6ZCB3)
  Fe-coproporphyrin III + 2 H(+) = coproporphyrin III + Fe(2+) [RHEA:49572]
